Glycolysis in Lacticaseibacillus paracasei ATCC 334

Class: Carbohydrate degradation. Proteins placed by automatic annotation (unreviewed entries).

Sub-pathway: pyruvate from D-glyceraldehyde 3-phosphate
Step 3 of 5: phosphoglycerate mutase (2,3-diphosphoglycerate-dependent) (EC 5.4.2.11); phosphoglycerate mutase (2,3-diphosphoglycerate-independent) (EC 5.4.2.12). Genes: gpmA (LSEI_2336, Q035P2), gpmA (LSEI_2134, Q036I8)
  (2R)-2-phosphoglycerate = (2R)-3-phosphoglycerate [RHEA:15901]
Step 5 of 5: pyruvate kinase (EC 2.7.1.40). Genes: LSEI_1365 (Q039H9)
  pyruvate + ATP = phosphoenolpyruvate + ADP + H(+) [RHEA:18157]
